Steroid biosynthesis - Evansella cellulosilytica
KEGG pathway bco00100
Organism: Evansella cellulosilytica (Prokaryotes > Bacteria > Bacilli > Evansella)
Projected from a reference pathway through KEGG orthologs, so not all of it need apply to this organism.
Class: Metabolism > Lipid metabolism

## Reactions
- Delta7-Avenasterol => 5-Dehydroavenasterol. Delta7-Avenasterol + 2 Ferrocytochrome b5 + Oxygen + 2 H+ <=> 5-Dehydroavenasterol + 2 Ferricytochrome b5 + 2 H2O (R07486, EC 1.14.19.20). Catalysed by Delta7-sterol 5-desaturase: Bcell_3869.
- Episterol => 5-Dehydroepisterol. Episterol + 2 Ferrocytochrome b5 + Oxygen + 2 H+ <=> 5-Dehydroepisterol + 2 Ferricytochrome b5 + 2 H2O (R07491, EC 1.14.19.20). Catalysed by Delta7-sterol 5-desaturase: Bcell_3869.
- Lathosterol => 7-Dehydrocholesterol. Lathosterol + 2 Ferrocytochrome b5 + Oxygen + 2 H+ <=> 7-Dehydrocholesterol + 2 Ferricytochrome b5 + 2 H2O (R07215, EC 1.14.19.20). Catalysed by Delta7-sterol 5-desaturase: Bcell_3869.
- Episterol => 5,7,24(28)-Ergostatrienol. Episterol + 2 Ferrocytochrome b5 + Oxygen + 2 H+ <=> 5,7,24(28)-Ergostatrienol + 2 Ferricytochrome b5 + 2 H2O (R07505). Catalysed by Delta7-sterol 5-desaturase: Bcell_3869.
